Organism: Cucumis sativus
Source: MapMan bin assignment (MapMan store resource 536)

Genes assigned to this bin (1):
- csav3_6g034240

MapMan bin: Cytoskeleton organisation > microtubular network > microtubule Tubulin heterodimer formation > CCT-interacting tubulin folding cofactor (PLP3)
Identifier: 20.1.2.3
Parent bin: Cytoskeleton organisation > microtubular network > microtubule Tubulin heterodimer formation
